Lipoprotein biosynthesis (N-acyl transfer) in Aliirhizobium cellulosilyticum

Class: Protein modification. Proteins placed by automatic annotation (unreviewed entries).

Member: apolipoprotein N-acyltransferase (EC 2.3.1.269). Genes: lnt (GGE31_003441, A0A7W6S9H8)
  N-terminal S-1,2-diacyl-sn-glyceryl-L-cysteinyl-[lipoprotein] + a glycerophospholipid = N-acyl-S-1,2-diacyl-sn-glyceryl-L-cysteinyl-[lipoprotein] + a 2-acyl-sn-glycero-3-phospholipid + H(+) [RHEA:48228]
